KDO(2)-lipid A biosynthesis in Solidesulfovibrio aerotolerans

Class: Glycolipid biosynthesis. Proteins placed by automatic annotation (unreviewed entries).

Other members. Genes: acpP (GTA51_17420, A0A7C9MX06)
